Clusters of the STRING functional association network
Organism: Panicum hallii var. hallii

Autophagy - other: GQ55_9G087700, GQ55_9G181100, GQ55_9G400300, GQ55_9G528900, GQ55_9G542600, GQ55_9G636600, GQ55_8G031500, GQ55_7G181900, GQ55_7G197700, GQ55_7G228000, GQ55_7G289200, GQ55_7G335100, GQ55_7G340400, GQ55_6G058300, GQ55_5G243900, GQ55_4G190800, GQ55_4G290900, GQ55_4G318200, GQ55_3G393400, GQ55_2G376100, GQ55_1G012200, GQ55_1G059500, GQ55_1G283600, GQ55_1G319000, GQ55_1G410200, GQ55_1G418800
Autophagy, and Next to BRCA1, central domain: GQ55_9G087700, GQ55_9G400300, GQ55_7G181900, GQ55_7G289200, GQ55_5G243900, GQ55_4G318200, GQ55_2G376100, GQ55_1G012200, GQ55_1G283600, GQ55_1G410200, GQ55_1G418800
Isopeptide bond, and Autophagy of nucleus: GQ55_9G087700, GQ55_9G400300, GQ55_5G243900, GQ55_1G012200, GQ55_1G410200, GQ55_1G418800
Atg1/ULK1 kinase complex, and Autophagy-related protein 101: GQ55_9G528900, GQ55_9G636600, GQ55_8G031500, GQ55_7G228000, GQ55_4G290900, GQ55_3G393400, GQ55_1G059500, GQ55_1G319000
Phosphatidylinositol 3-kinase complex, class III, type I, and UV radiation resistance protein/autophagy-related protein 14: GQ55_8G018800, GQ55_6G082400, GQ55_6G120100, GQ55_5G035000, GQ55_5G204400, GQ55_5G279700, GQ55_3G017400, GQ55_1G423000
Mixed, incl. 5S rDNA binding, and Protein SODIUM POTASSIUM ROOT DEFECTIVE 1-3/ATX1: GQ55_7G168700, GQ55_6G257600, GQ55_4G303100, GQ55_1G010400, GQ55_1G248600
Mixed, incl. Aldolase/RraA, and Tyrosine-protein kinase, catalytic domain: GQ55_9G417800, GQ55_4G314900, GQ55_4G366000, GQ55_2G477600, GQ55_1G269300
Mixed, incl. VWA / Hh  protein intein-like, and Protein egg apparatus-1: GQ55_9G420200, GQ55_9G429400, GQ55_9G454100, GQ55_7G124400, GQ55_7G206300, GQ55_6G005800, GQ55_6G128100, GQ55_6G276400, GQ55_4G020400, GQ55_4G301800, GQ55_3G099200, GQ55_1G303400, GQ55_1G429700
Mixed, incl. AIR12, DOMON domain, and VWA / Hh  protein intein-like: GQ55_9G429400, GQ55_9G454100, GQ55_7G124400, GQ55_6G128100, GQ55_6G276400, GQ55_1G303400
Mixed, incl. Legume lectin, beta chain, Mn/Ca-binding site, and Legume lectin domain: GQ55_6G236100, GQ55_3G114200, GQ55_2G018700, GQ55_2G293400, GQ55_1G369700
Syncytium formation, and Whirly transcription factor: GQ55_8G067500, GQ55_7G222200, GQ55_4G340300, GQ55_3G208900, GQ55_1G315700
Structural constituent of chromatin, and PKMTs methylate histone lysines: GQ55_9G083300, GQ55_9G106900, GQ55_9G151100, GQ55_9G454400, GQ55_9G501500, GQ55_9G570500, GQ55_9G583900, GQ55_9G605400, GQ55_9G612000, GQ55_8G027300, GQ55_8G116000, GQ55_7G029200, GQ55_7G140800, GQ55_7G346400, GQ55_6G004600, GQ55_6G026800, GQ55_6G075000, GQ55_6G190300, GQ55_6G217200, GQ55_6G227300, GQ55_6G264300, GQ55_5G066800, GQ55_5G265900, GQ55_5G480700, GQ55_4G006200, GQ55_4G237600, GQ55_4G326800, GQ55_4G330500, GQ55_3G025100, GQ55_3G088700, GQ55_3G224500, GQ55_3G241100, GQ55_3G265200, GQ55_2G052200, GQ55_2G128000, GQ55_2G167800, GQ55_2G197200, GQ55_2G213300, GQ55_2G245600, GQ55_2G338600, GQ55_2G389400, GQ55_2G439000, GQ55_1G016800, GQ55_1G261500, GQ55_1G359000, GQ55_1G365500, GQ55_1G430500
Mixed, incl. Nucleosome core, and Regulation of PTEN gene transcription: GQ55_9G083300, GQ55_9G106900, GQ55_9G151100, GQ55_9G501500, GQ55_9G605400, GQ55_9G612000, GQ55_7G029200, GQ55_7G140800, GQ55_6G026800, GQ55_6G075000, GQ55_6G217200, GQ55_5G265900, GQ55_5G480700, GQ55_4G237600, GQ55_4G326800, GQ55_3G088700, GQ55_3G224500, GQ55_3G241100, GQ55_2G128000, GQ55_2G197200, GQ55_2G213300, GQ55_2G338600, GQ55_2G389400, GQ55_2G439000, GQ55_1G359000, GQ55_1G365500, GQ55_1G430500
Mixed, incl. Regulation of PTEN gene transcription, and JmjN domain: GQ55_9G083300, GQ55_9G151100, GQ55_9G501500, GQ55_9G605400, GQ55_9G612000, GQ55_7G029200, GQ55_7G140800, GQ55_6G026800, GQ55_6G075000, GQ55_5G265900, GQ55_4G237600, GQ55_4G326800, GQ55_3G224500, GQ55_2G197200, GQ55_2G213300, GQ55_2G338600, GQ55_2G389400, GQ55_2G439000, GQ55_1G359000, GQ55_1G365500, GQ55_1G430500
Mixed, incl. Regulation of PTEN gene transcription, and CXC domain: GQ55_9G083300, GQ55_9G151100, GQ55_9G501500, GQ55_9G612000, GQ55_7G029200, GQ55_6G026800, GQ55_6G075000, GQ55_4G237600, GQ55_4G326800, GQ55_2G213300, GQ55_2G338600, GQ55_2G439000, GQ55_1G359000, GQ55_1G365500
Mixed, incl. CXC domain, and jmjN domain: GQ55_9G151100, GQ55_9G501500, GQ55_9G612000, GQ55_6G075000, GQ55_2G213300
Mixed, incl. CXC domain, and Positive regulation of growth rate: GQ55_9G083300, GQ55_6G026800, GQ55_4G237600, GQ55_4G326800, GQ55_2G439000
Associated with SET domains, and Histone 2A: GQ55_9G605400, GQ55_7G140800, GQ55_5G265900, GQ55_3G224500, GQ55_2G389400
Mixed, incl. Histone H3, and Set1C/COMPASS complex: GQ55_9G454400, GQ55_9G570500, GQ55_9G583900, GQ55_8G027300, GQ55_8G116000, GQ55_7G346400, GQ55_6G004600, GQ55_6G190300, GQ55_6G227300, GQ55_6G264300, GQ55_5G066800, GQ55_4G006200, GQ55_4G330500, GQ55_3G025100, GQ55_3G265200, GQ55_2G052200, GQ55_2G167800, GQ55_2G245600, GQ55_1G016800, GQ55_1G261500
Mixed, incl. Set1C/COMPASS complex, and Histone H3/CENP-A: GQ55_9G454400, GQ55_9G570500, GQ55_9G583900, GQ55_8G027300, GQ55_8G116000, GQ55_6G004600, GQ55_6G227300, GQ55_4G006200, GQ55_4G330500, GQ55_3G025100, GQ55_2G167800, GQ55_2G245600, GQ55_1G016800, GQ55_1G261500
Mixed, incl. Histone methyltransferase complex subunit ASH2, and FY-rich domain, N-terminal region: GQ55_9G570500, GQ55_8G027300, GQ55_8G116000, GQ55_6G227300, GQ55_4G006200, GQ55_3G025100, GQ55_2G167800
Histone H3/CENP-A, and Associated with SET domains: GQ55_9G454400, GQ55_4G330500, GQ55_2G245600, GQ55_1G016800, GQ55_1G261500
At5g08430-like, and Negative regulation of protein acetylation: GQ55_7G346400, GQ55_6G190300, GQ55_6G264300, GQ55_5G066800, GQ55_3G265200, GQ55_2G052200
Mixed, incl. Histone H3/CENP-A, and Snf2, ATP coupling domain: GQ55_8G203500, GQ55_7G162900, GQ55_5G030100, GQ55_4G290700, GQ55_3G462100, GQ55_2G153900, GQ55_1G272000, GQ55_1G359100
Mixed, incl. CAF-1 complex, and DNA replication-independent chromatin assembly: GQ55_9G322800, GQ55_7G163000, GQ55_6G007400, GQ55_6G230800, GQ55_5G058000, GQ55_5G186200, GQ55_5G508100, GQ55_5G538900, GQ55_4G004200, GQ55_4G352300, GQ55_3G178000, GQ55_1G256600, GQ55_2G014400, GQ55_2G091500, GQ55_2G229700, GQ55_1G343000, GQ55_1G272100
Mixed, incl. DNA replication-dependent chromatin assembly, and Histone H3/CENP-A: GQ55_9G322800, GQ55_7G163000, GQ55_6G007400, GQ55_5G058000, GQ55_5G186200, GQ55_5G508100, GQ55_4G352300, GQ55_3G178000, GQ55_1G256600, GQ55_2G014400, GQ55_2G229700, GQ55_1G343000
Mixed, incl. Chromatin remodeling at centromere, and H4 histone acetyltransferase activity: GQ55_5G186200, GQ55_4G352300, GQ55_2G014400, GQ55_2G229700, GQ55_1G343000
Nucleosome core, and NAP-like superfamily: GQ55_9G302300, GQ55_9G588200, GQ55_8G215400, GQ55_7G254100, GQ55_7G258200, GQ55_6G042100, GQ55_6G235800, GQ55_5G184700, GQ55_5G480400, GQ55_4G337700, GQ55_3G188300, GQ55_3G241900, GQ55_3G423600, GQ55_2G128300, GQ55_2G334200, GQ55_2G389000
Mixed, incl. NAP-like superfamily, and Cold-regulated protein 27/28: GQ55_9G302300, GQ55_9G588200, GQ55_8G215400, GQ55_7G258200, GQ55_6G235800, GQ55_5G184700, GQ55_4G337700, GQ55_3G188300, GQ55_3G241900, GQ55_2G334200, GQ55_2G389000
Histone 2A, and NAP-like superfamily: GQ55_8G215400, GQ55_7G258200, GQ55_4G337700, GQ55_3G241900, GQ55_2G389000
Histone H3-K9 methyltransferase, plant, and SET domain: GQ55_9G118600, GQ55_9G252200, GQ55_9G545200, GQ55_9G598700, GQ55_8G019300, GQ55_7G140200, GQ55_7G249300, GQ55_6G054300, GQ55_6G063600, GQ55_6G176700, GQ55_6G176500, GQ55_6G294600, GQ55_5G007200, GQ55_5G032700, GQ55_5G119600, GQ55_5G141700, GQ55_5G247400, GQ55_3G017700, GQ55_3G223400, GQ55_3G287300, GQ55_2G086200, GQ55_2G107100, GQ55_2G214200, GQ55_2G232900, GQ55_2G275000, GQ55_1G296600
Histone H3-K9 methyltransferase, plant, and Histone-lysine N-methyltransferase activity: GQ55_9G118600, GQ55_9G252200, GQ55_9G545200, GQ55_7G140200, GQ55_7G249300, GQ55_6G054300, GQ55_6G063600, GQ55_6G176700, GQ55_6G294600, GQ55_5G032700, GQ55_5G119600, GQ55_5G141700, GQ55_3G017700, GQ55_3G223400, GQ55_3G287300, GQ55_2G086200, GQ55_2G107100, GQ55_2G214200
Histone H3-K9 methyltransferase, plant, and Histone-lysine N-methyltransferase activity: GQ55_9G118600, GQ55_9G252200, GQ55_9G545200, GQ55_7G140200, GQ55_7G249300, GQ55_6G054300, GQ55_6G063600, GQ55_6G176700, GQ55_6G294600, GQ55_5G032700, GQ55_5G141700, GQ55_2G086200, GQ55_2G214200
Histone-lysine N-methyltransferase activity: GQ55_9G118600, GQ55_9G252200, GQ55_6G054300, GQ55_6G063600, GQ55_5G141700
SAD/SRA domain, and Histone-lysine N-methyltransferase, SET2, plant: GQ55_9G545200, GQ55_7G140200, GQ55_6G176700, GQ55_5G032700, GQ55_2G214200
Mixed, incl. Endoribonuclease YbeY, conserved site, and Histone-lysine N-methyltransferase, SET2, plant: GQ55_9G598700, GQ55_6G176500, GQ55_5G007200, GQ55_2G275000, GQ55_1G296600
Mixed, incl. Histone methyltransferase activity (H3-K36 specific), and ATX3/4/5, PHD domain: GQ55_9G191000, GQ55_8G068500, GQ55_7G293200, GQ55_6G200300, GQ55_6G208300, GQ55_5G071400, GQ55_5G358300, GQ55_5G528400, GQ55_4G353900, GQ55_3G058600
Mixed, incl. ATX3/4/5, PHD domain, and Regeneration: GQ55_9G191000, GQ55_7G293200, GQ55_5G358300, GQ55_5G528400, GQ55_4G353900
E3 ubiquitin protein ligase DRIP1-like, and PRC1 complex: GQ55_9G048600, GQ55_9G090200, GQ55_9G155400, GQ55_9G180500, GQ55_6G179300, GQ55_5G127800, GQ55_3G217700, GQ55_3G349400, GQ55_3G462900, GQ55_2G049300
PRC1 complex, and E3 ubiquitin protein ligase DRIP1-like: GQ55_9G090200, GQ55_9G180500, GQ55_3G217700, GQ55_3G349400, GQ55_2G049300
